# Vesicle trafficking > post-Golgi trafficking > clathrin coated vesicle (CCV) machinery > AP-5 cargo adaptor complex > medium subunit mu (AP5M)

Organism: Saccharum spontaneum
Source: MapMan bin assignment (PLAZA 5.0)

Genes assigned to this bin (3):
- Sspon.02G0027910-2B
- Sspon.02G0027910-3C
- Sspon.02G0027910-1A

Identifier: 22.3.1.6.3
Parent bin: Vesicle trafficking > post-Golgi trafficking > clathrin coated vesicle (CCV) machinery > AP-5 cargo adaptor complex
